Sterol Biosynthesis in Holospora undulata HU1
Subsystem of EMBL GEMs Holospora undulata HU1, a genome-scale metabolic model of Holospora undulata HU1. It holds 3 reactions and 1 gene.
The model file names no subsystems; reactions are grouped by the subsystem or pathway that their identifiers have in BiGG, VMH, KEGG or MetaCyc, so a group may be only a fragment of its pathway.

reaction | equation | compartment | EC | gene rule | PMID
Mevalonate kinase  atp | ATP + R Mevalonate => ADP + H+ + R 5 Phosphomevalonate | cytosol | 2.7.1.36 | - | -
Phosphomevalonate kinase | ATP + R 5 Phosphomevalonate => ADP + R 5 Diphosphomevalonate | cytosol | 2.7.4.2 | - | -
Diphosphomevalonate decarboxylase | ATP + R 5 Diphosphomevalonate => ADP + CO2 + Isopentenyl diphosphate + Phosphate | cytosol | 4.1.1.33 | WP_024161419.1 | -